Protein sumoylation in Mycena indigotica

Class: Protein modification. Proteins placed by automatic annotation (unreviewed entries).

Other members. Genes: MIND_01414900 (A0A8H6RYG1), MIND_01140000 (A0A8H6S6D0), MIND_00867000 (A0A8H6SHR8), MIND_00480500 (A0A8H6SYB7), MIND_00245700 (A0A8H6T8T3), MIND_00042900 (A0A8H6TD48), MIND_00004200 (A0A8H6WJU3)
